A KEGG organism pathway
Organism: Streptococcus zhangguiae (Prokaryotes > Bacteria > Bacilli > Streptococcus)
Genes are placed on KEGG's reference pathway by orthology. The organism may not use every step.
Only part of this genome's gene assignments is listed here.

[Reactions]
* D-Fructose 6-phosphate <=> D-Mannose 6-phosphate. D-Mannose 6-phosphate <=> D-Fructose 6-phosphate (R00772, EC 5.3.1.8). Catalysed by mannose-6-phosphate isomerase: manA (J5M87_01505).
* D-Fructose 6-phosphate => D-Fructose 1,6-bisphosphate. ATP + D-Fructose 6-phosphate <=> ADP + D-Fructose 1,6-bisphosphate (R00756, EC 2.7.1.11). Catalysed by 6-phosphofructokinase 1: pfkA (J5M87_05750).
* D-Fructose 1-phosphate => D-Fructose 1,6-bisphosphate. ATP + D-Fructose 1-phosphate <=> ADP + D-Fructose 1,6-bisphosphate (R13203, EC 2.7.1.56). Catalysed by 1-phosphofructokinase: pfkB (J5M87_04525).
* D-Fructose => D-Fructose 1-phosphate. Protein N(pi)-phospho-L-histidine + D-Fructose <=> Protein histidine + D-Fructose 1-phosphate (R03232, EC 2.7.1.202). Catalysed by fructose PTS system EIIA component: J5M87_03890; fructose PTS system EIIBC or EIIC component: J5M87_03900.
* D-Mannose => D-Mannose 6-phosphate. Protein N(pi)-phospho-L-histidine + D-Mannose <=> Protein histidine + D-Mannose 6-phosphate (R02630, EC 2.7.1.191). Catalysed by mannose PTS system EIIA component: J5M87_02010; mannose PTS system EIIC component: J5M87_02000.

Name of this pathway: Fructose and mannose metabolism - Streptococcus zhangguiae
KEGG pathway szg00051
Class: Metabolism > Carbohydrate metabolism
